Pyrimidine catabolism in Enterobacter hormaechei ATCC 49162
Subsystem of AGORA2 Enterobacter hormaechei ATCC 49162, a genome-scale metabolic model of Enterobacter hormaechei ATCC 49162, version 2.01. It holds 16 reactions and 18 genes.

- 2-Deoxy-5-hydroxymethylcytidine-5-diphosphate + ATP ⇌ 2-Deoxy-5-hydroxymethylcytidine-5-triphosphate + ADP in the cytosol. ATP:2-deoxy-5-hydroxymethylcytidine-5-diphosphate phosphotransferase, encoded by ndk [WP_003860625.1].
- cytosine + Water + proton → Ammonium + uracil in the cytosol. Cytosine Deaminase (EC 3.5.4.1), encoded by dcd [WP_006811250.1].
- hydrogenphosphate + Uridine ⇌ alpha-D-Ribose 1-phosphate + uracil in the cytosol. Pyrimidine-Nucleoside Phosphorylase (Uracil) (EC 2.4.2.2, 2.4.2.3), encoded by udp [WP_003860792.1] or BH712_RS13450.
- dCTP + 2 Water → dUMP + Ammonium + Diphosphate in the cytosol. dCTP aminohydrolase (dUMP-forming), encoded by BH712_RS17670 or cdd [WP_006811298.1].
- dUMP + Water → Deoxyuridine + hydrogenphosphate in the cytosol. 5-Nucleotidase (dUMP) (EC 3.1.3.5, 3.1.3.89), encoded by (BH712_RS08790 or BH712_RS18235) or BH712_RS22560.
- 5,6-dihydrouracil + Water → N-carbamoyl-beta-alaninate + proton in the cytosol. Dihydropyrimidinase (5, 6-Dihydrouracil) (EC 3.5.2.2), encoded by BH712_RS04790.
- 5,6-dihydrothymine + Water → 3-Ureidoisobutyrate + proton in the cytosol. Dihydropyrimidinase (Dihydrothymine) (EC 3.5.2.2), encoded by BH712_RS04790.
- dUTP + Water → dUMP + proton + Diphosphate in the cytosol. DUTP Diphosphatase (EC 3.6.1.-, 3.6.1.23, 3.6.1.9), encoded by (BH712_RS13885 or dut [WP_006812421.1]) or (bacA [WP_006811997.1] or ybjG [WP_006809467.1] or BH712_RS21215).
- 5-Methylcytosine + Water + proton → Ammonium + Thymine in the cytosol. 5-Methylcytosine aminohydrolase (EC 3.5.4.1), encoded by dcd [WP_006811250.1].
- hydrogenphosphate + Thymidine ⇌ 2-Deoxy-D-ribose 1-phosphate + Thymine in the cytosol. Thymidine Phosphorylase (EC 2.4.2.2, 2.4.2.4), encoded by deoA [WP_032673792.1] or BH712_RS11110.
- Water + UMP → hydrogenphosphate + Uridine in the cytosol. 5-Nucleotidase (UMP) (EC 3.1.3.5), encoded by BH712_RS08790 or BH712_RS18235.
- dCMP + Water → Deoxycytidine + hydrogenphosphate in the cytosol. 5-Nucleotidase (dCMP) (EC 3.1.3.5, 3.1.3.89), encoded by BH712_RS18235 or BH712_RS08790.
- Deoxycytidine + Water + proton → Deoxyuridine + Ammonium in the cytosol. Deoxycytidine Deaminase (EC 3.5.4.5), encoded by (BH712_RS17670 or cdd [WP_006811298.1]) or BH712_RS08660.
- CMP + Water → Cytidine + hydrogenphosphate in the cytosol. 5-Nucleotidase (CMP) (EC 3.1.3.5, 3.1.3.91), encoded by BH712_RS18235 or BH712_RS08790.
- Cytidine + Water + proton → Ammonium + Uridine in the cytosol. Cytidine Deaminase (EC 3.5.4.5), encoded by (cdd [WP_006811298.1] or BH712_RS17670) or BH712_RS08660.
- dTMP + Water → hydrogenphosphate + Thymidine in the cytosol. 5-Nucleotidase (dTMP) (EC 3.1.3.35, 3.1.3.5, 3.1.3.89), encoded by BH712_RS18235 or BH712_RS08790.

Genes: ndk, dcd, cdd, BH712_RS17670, BH712_RS08660, BH712_RS04790, BH712_RS13885, dut, bacA, ybjG, BH712_RS21215, BH712_RS08790, BH712_RS18235, BH712_RS22560, udp, BH712_RS13450, deoA, BH712_RS11110